Fatty acid oxidation in Seriola lalandi dorsalis (part 2 of 3)
Subsystem of 1841481 (GEMsforTrophicLevels), a genome-scale metabolic model of Seriola lalandi dorsalis. It holds 524 reactions and 88 genes.

reaction | equation | compartment | EC | gene rule | PMID
r1447: Acyl-CoA Oxidase | lauroyl-CoA + ubiquinone -> (2E)-dodecenoyl-CoA + ubiquinol | mitochondria | 1.3.3.6 | acox1 or acox3 | 17603022, 1774065, 3597357, 6240978, 7876265
FAOXC12C10m: Fatty Acid Beta Oxidation (C12->C10), Mitochondrial | CoA + FAD + H2O + lauroyl-CoA + NAD+ -> acetyl-CoA + decanoyl-CoA + FADH2 + H+ + NADH | mitochondria | - | (ENSSLDG00000001555 or echs1) and acadm and acaa2 and hadh | 20195903, 20490924
r0735: Trans-Dec-2-Enoyl Coenzyme A Reductase | decanoyl-CoA + NADP+ <-> (2E)-decenoyl-CoA + H+ + NADPH | mitochondria | 1.3.1.38 | mecr or pecr | 12654921
FAOXC101C8m: Fatty Acid Beta Oxidation (C10:1->C8), Mitochondrial | (2E)-decenoyl-CoA + CoA + H2O + NAD+ -> acetyl-CoA + H+ + NADH + octanoyl-CoA | mitochondria | - | (ENSSLDG00000001555 or echs1) and acaa2 and hadh | 20195903, 20490924
r1451: Acyl-CoA Oxidase | decanoyl-CoA + ubiquinone -> (2E)-decenoyl-CoA + ubiquinol | mitochondria | 1.3.3.6 | acox1 or acox3 | 17603022, 1774065, 3597357, 6240978, 7876265
FAOXC10C10OHm: Fatty Acid Beta Oxidation (C10->Ohc10), Mitochondrial | decanoyl-CoA + FAD + H2O -> (S)-hydroxydecanoyl-CoA + FADH2 | mitochondria | - | (ENSSLDG00000001555 or echs1) and acadm | 1730577, 1912723, 7318031
HDCACBP: Transport of (S)-3-Hydroxydecanoyl Coenzyme A from Mitochondria into the Cytosol | (S)-hydroxydecanoyl-CoA [mitochondria] <-> (S)-hydroxydecanoyl-CoA [cytosol] | several | - | dbi | 20511713, 11859412, 16908521, 8001684
FAOXC10C8m: Fatty Acid Beta Oxidation (C10->C8), Mitochondrial | CoA + decanoyl-CoA + FAD + H2O + NAD+ -> acetyl-CoA + FADH2 + H+ + NADH + octanoyl-CoA | mitochondria | - | (ENSSLDG00000001555 or echs1) and acadm and acaa2 and hadh | 20195903, 20490924
FAOXC12C12OHm: Fatty Acid Beta Oxidation (C12->Ohc12), Mitochondrial | FAD + H2O + lauroyl-CoA -> (S)-3-hydroxydodecanoyl-CoA + FADH2 | mitochondria | - | (ENSSLDG00000001555 or echs1) and acadm | 1730577
HDDACBP: Transport of (S)-3-Hydroxydodecanoyl Coenzyme A from Mitochondria into the Cytosol | (S)-3-hydroxydodecanoyl-CoA [mitochondria] <-> (S)-3-hydroxydodecanoyl-CoA [cytosol] | several | - | dbi | 20511713, 11859412, 16908521, 8001684
FAOXC14C14OHm: Fatty Acid Beta Oxidation (C14->C14Oh), Mitochondrial | FAD + H2O + myristoyl-CoA -> (S)-3-hydroxytetradecanoyl-CoA + FADH2 | mitochondria | - | acadvl and hadhab | 11427448
HTDCACBP: Transport of (S)-3-Hydroxytetradecanoyl Coenzyme A from Mitochondria into the Cytosol | (S)-3-hydroxytetradecanoyl-CoA [mitochondria] <-> (S)-3-hydroxytetradecanoyl-CoA [cytosol] | several | - | dbi | 20511713, 11859412, 16908521, 8001684
FAOXC16C16OHm: Fatty Acid Beta Oxidation (C16->C16Oh), Mitochondrial | FAD + H2O + palmitoyl-CoA -> FADH2 + 3-Hydroxyhexadecanoyl Coenzyme A | mitochondria | - | acadvl and hadhab | 9510849
HDECAACBP: Transport of 3-Hydroxyhexadecanoylcoa from Mitochondria into the Cytosol | 3-Hydroxyhexadecanoyl Coenzyme A [mitochondria] <-> 3-Hydroxyhexadecanoyl Coenzyme A [cytosol] | several | - | dbi | 20511713, 11859412, 16908521, 8001684
FAOXC18C18OHm: Fatty Acid Beta Oxidation (C18->C18Oh), Mitochondrial | FAD + H2O + stearoyl-CoA -> FADH2 + (S)-3-Hydroxyoctadecanoyl Coenzyme A | mitochondria | - | acadvl and hadhab | 11751554
HOCDACBP: Transport of (S)-3-Hydroxyoctadecanoyl Coenzyme A from Mitochondria into the Cytosol | (S)-3-Hydroxyoctadecanoyl Coenzyme A [mitochondria] <-> (S)-3-Hydroxyoctadecanoyl Coenzyme A [cytosol] | several | - | dbi | 20511713, 11859412, 16908521, 8001684
FAOXC2031836m: Beta Oxidation of Fatty Acid | CoA + dihomo-gamma-linolenoyl-CoA + FAD + H2O + NAD+ -> acetyl-CoA + FADH2 + gamma-linolenoyl-CoA + H+ + NADH | mitochondria | 4.2.1.74 | acads or acadm | -
FAOXC183806m: Beta Oxidation of Fatty Acid | 5 CoA + gamma-linolenoyl-CoA + 5 H2O + 5 NAD+ + 2 O2 -> 5 acetyl-CoA + 5 H+ + 2 H2O2 + 5 NADH + octanoyl-CoA | mitochondria | 4.2.1.74 | acads or acadm | -
FAOXC183C163Gm: Fatty Acid Beta Oxidation (C18:3->C16:3), Mitochondrial | CoA + FAD + gamma-linolenoyl-CoA + H2O + NAD+ -> acetyl-CoA + FADH2 + H+ + NADH + 4,7,10-Hexadecatrienoyl Coenzyme A | mitochondria | - | hadhb and acadvl and hadhab | 20195903, 20490924
FAOXC163C164Gm: Fatty Acid Beta Oxidation (C16:3->C16:4), Mitochondrial | FAD + 4,7,10-Hexadecatrienoyl Coenzyme A -> FADH2 + 2,4,7,10-Hexadecatetraenoyl Coenzyme A | mitochondria | - | acadvl | -
FAOXC164GC163m: Fatty Acid Beta Oxidation (C16:4->C16:3), Mitochondrial | H+ + NADPH + 2,4,7,10-Hexadecatetraenoyl Coenzyme A -> NADP+ + 3,7,10-Hexadecatrienoyl Coenzyme A | mitochondria | - | decr1 | 7818482
FAOXC163Gm: Isomerization (C16:3), Mitochondrial | 3,7,10-Hexadecatrienoyl Coenzyme A -> 2,7,10-Hexadecatrienoyl Coenzyme A | mitochondria | - | eci1 | -
FAOXC163GC142m: Fatty Acid Beta Oxidation (C16:3->C14:2), Mitochondrial | CoA + H2O + NAD+ + 2,7,10-Hexadecatrienoyl Coenzyme A -> acetyl-CoA + H+ + NADH + 5,8-Tetradecadienoyl Coenzyme A | mitochondria | - | hadhb and hadhab | 20195903, 20490924
FAOXC142C122m: Fatty Acid Beta Oxidation (C14:2->C12:2), Mitochondrial | CoA + FAD + H2O + NAD+ + 5,8-Tetradecadienoyl Coenzyme A -> acetyl-CoA + FADH2 + H+ + NADH + 3,6-Dodecadienoyl Coenzyme A | mitochondria | - | hadhb and acadvl and hadhab | 20195903, 20490924
FAOXC122m: Isomerization (C12:2), Mitochondrial | 3,6-Dodecadienoyl Coenzyme A -> 2,6-Dodecadienoyl Coenzyme A | mitochondria | - | eci1 | -
FAOXC122C101m: Fatty Acid Beta Oxidation (C12:2->C10:1), Mitochondrial | CoA + H2O + NAD+ + 2,6-Dodecadienoyl Coenzyme A -> 4-cis-decenoyl-CoA + acetyl-CoA + H+ + NADH | mitochondria | - | (ENSSLDG00000001555 or echs1) and acaa2 and hadh | 20195903, 20490924
RE3626M: Acyl Coenzyme A Oxidase | 4-cis-decenoyl-CoA + O2 -> 2-trans-4-cis-decadienoyl-CoA + H2O2 | mitochondria | 1.3.3.6 | acox1 | 11356164, 7775433
FAOXC102C101m: Reduction (C10:2->C10:1), Mitochondrial | 2-trans-4-cis-decadienoyl-CoA + H+ + NADPH -> NADP+ + trans-3-decenoyl-CoA | mitochondria | - | decr1 | 7818482
FAOXC204184m: Beta Oxidation Fatty Acid | (8Z,11Z,14Z,17Z)-eicosatetraenoyl-CoA + CoA + FAD + H2O + NAD+ -> (6Z,9Z,12Z,15Z)-octadecatetraenoyl-CoA + acetyl-CoA + FADH2 + H+ + NADH | mitochondria | 4.2.1.74 | acads or acadm | -
FAOXC18480m: Beta Oxidation of Fatty Acid | (6Z,9Z,12Z,15Z)-octadecatetraenoyl-CoA + 5 CoA + FAD + 5 H2O + 5 NAD+ -> 5 acetyl-CoA + FADH2 + 5 H+ + 5 NADH + octanoyl-CoA | mitochondria | 4.2.1.74 | acads or acadm | -
FAOXC184C164m: Fatty Acid Beta Oxidation (C18:4->C16:4), Mitochondrial | (6Z,9Z,12Z,15Z)-octadecatetraenoyl-CoA + CoA + FAD + H2O + NAD+ -> acetyl-CoA + FADH2 + H+ + NADH + 4,7,10,13-Hexadecatetraenoyl Coenzyme A | mitochondria | - | hadhb and acadvl and hadhab | 20195903, 20490924
FAOXC164C165m: Fatty Acid Beta Oxidation (C16:4->C16:5), Mitochondrial | FAD + 4,7,10,13-Hexadecatetraenoyl Coenzyme A -> FADH2 + 2,4,7,10,13-Hexadecapentaenoyl Coenzyme A | mitochondria | - | acadvl | -
FAOXC165C164m: Fatty Acid Beta Oxidation (C16:5->C16:4), Mitochondrial | H+ + NADPH + 2,4,7,10,13-Hexadecapentaenoyl Coenzyme A -> NADP+ + 3,7,10,13-Hexadecatetraenoyl Coenzyme A | mitochondria | - | decr1 | 7818482
FAOXC164m: Isomerization (C16:4), Mitochondrial | 3,7,10,13-Hexadecatetraenoyl Coenzyme A -> 2,7,10,13-Hexadecatetraenoyl Coenzyme A | mitochondria | - | eci1 | -
FAOXC164C143m: Fatty Acid Beta Oxidation (C16:4->C14:3), Mitochondrial | CoA + H2O + NAD+ + 2,7,10,13-Hexadecatetraenoyl Coenzyme A -> acetyl-CoA + H+ + NADH + 5,8,11-Tetradecatrienoyl Coenzyme A | mitochondria | - | hadhb and hadhab | 20195903, 20490924
FAOXC2242046m: Beta Oxidation of Long Chain Fatty Acid | (7Z,10Z,13Z,16Z)-docosatetraenoyl-CoA + CoA + FAD + H2O + NAD+ -> acetyl-CoA + arachidonyl-CoA + FADH2 + H+ + NADH | mitochondria | 4.2.1.74 | acads or acadm | -
FAOXC204: Beta Oxidation of Long Chain Fatty Acid | arachidonyl-CoA + 9 CoA + 5 FAD + 9 H2O + 9 NAD+ -> 10 acetyl-CoA + 5 FADH2 + 9 H+ + 9 NADH | mitochondria | 1.3.99.3 | acads or acadm | 2565344, 3035565
RE2985M: Acyl Coenzyme A Oxidase | arachidonyl-CoA + O2 -> 2-trans-cis,cis,cis,cis-4,8,11,14-eicosapentaenoyl-CoA + H2O2 | mitochondria | 1.3.3.6 | acox1 | 10407780, 7775433
FAOXC2252053m: Beta Oxidation of Long Chain Fatty Acid | (4Z,7Z,10Z,13Z,16Z)-docosapentaenoyl-CoA + CoA + H2O + NAD+ + O2 -> (5Z,8Z,11Z,14Z,17Z)-eicosapentaenoyl-CoA + acetyl-CoA + H+ + H2O2 + NADH | mitochondria | 4.2.1.74 | acads or acadm | -
FAOXC2051843m: Beta Oxidation of Fatty Acid | (5Z,8Z,11Z,14Z,17Z)-eicosapentaenoyl-CoA + CoA + H2O + NAD+ -> (6Z,9Z,12Z,15Z)-octadecatetraenoyl-CoA + acetyl-CoA + H+ + NADH | mitochondria | 4.2.1.74 | acads or acadm | -
FAOXC226205m: Beta Oxidation of Long Chain Fatty Acid | (4Z,7Z,10Z,13Z,16Z,19Z)-docosahexaenoyl-CoA + CoA + H2O + NAD+ -> (5Z,8Z,11Z,14Z,17Z)-eicosapentaenoyl-CoA + acetyl-CoA + H+ + NADH | mitochondria | 4.2.1.74 | acads or acadm | 2565344, 3035565
FAOXC241181x: Beta Oxidation of Long Chain Fatty Acid | (15Z)-tetracosenoyl-CoA + 3 CoA + 3 H2O + 3 NAD+ + 3 O2 -> 3 acetyl-CoA + 3 H+ + 3 H2O2 + 3 NADH + oleoyl-CoA | peroxisome | 4.2.1.74 | (acox1 and acaa1 and hsd17b4) or (acox1 and acaa1 and ehhadh) | -
FAOXC2442246x: Beta Oxidation of Long Chain Fatty Acid | (9Z,12Z,15Z,18Z)-tetracosatetraenoyl-CoA + CoA + H2O + NAD+ + O2 -> acetyl-CoA + H+ + H2O2 + NADH + (7Z,10Z,13Z,16Z)-docosatetraenoyl-CoA | peroxisome | 4.2.1.74 | (acox1 and acaa1 and hsd17b4) or (acox1 and acaa1 and ehhadh) | -
FAOXC2452253x: Beta Oxidation of Long Chain Fatty Acid | (9Z,12Z,15Z,18Z,21Z)-tetracosapentaenoyl-CoA + CoA + H2O + NAD+ + O2 -> acetyl-CoA + H+ + H2O2 + NADH + (7Z,10Z,13Z,16Z,19Z)-docosapentaenoyl-CoA | peroxisome | 4.2.1.74 | (acox1 and acaa1 and hsd17b4) or (acox1 and acaa1 and ehhadh) | -
FAOXC2452256x: Beta Oxidation of Long Chain Fatty Acid | (6Z,9Z,12Z,15Z,18Z)-tetracosapentaenoyl-CoA + CoA + H2O + NAD+ + O2 -> (4Z,7Z,10Z,13Z,16Z)-docosapentaenoyl-CoA + acetyl-CoA + H+ + H2O2 + NADH | peroxisome | 4.2.1.74 | (acox1 and acaa1 and hsd17b4) or (acox1 and acaa1 and ehhadh) | -
FAOXC2252053x: Beta Oxidation of Long Chain Fatty Acid | (4Z,7Z,10Z,13Z,16Z)-docosapentaenoyl-CoA + CoA + H2O + NAD+ + O2 -> acetyl-CoA + H+ + H2O2 + NADH + (5Z,8Z,11Z,14Z,17Z)-eicosapentaenoyl-CoA | peroxisome | 4.2.1.74 | (acox1 and acaa1 and hsd17b4) or (acox1 and acaa1 and ehhadh) | -
FAOXC2051843x: Beta Oxidation of Long Chain Fatty Acid | CoA + H2O + NAD+ + (5Z,8Z,11Z,14Z,17Z)-eicosapentaenoyl-CoA -> acetyl-CoA + H+ + NADH + (6Z,9Z,12Z,15Z)-octadecatetraenoyl-CoA | peroxisome | 4.2.1.74 | (acox1 and acaa1 and ehhadh) or (acox1 and acaa1 and hsd17b4) | -
FAOXC18480x: Beta Oxidation of Long Chain Fatty Acid | 5 CoA + 5 H2O + 5 NAD+ + O2 + (6Z,9Z,12Z,15Z)-octadecatetraenoyl-CoA -> 5 acetyl-CoA + 5 H+ + H2O2 + 5 NADH + octanoyl-CoA | peroxisome | 4.2.1.74 | (acox1 and acaa1 and hsd17b4) or (acox1 and acaa1 and ehhadh) | -
FAOXC184C164x: Fatty Acid Beta Oxidation (C18:4->C16:4), Peroxisomal | CoA + H2O + NAD+ + O2 + (6Z,9Z,12Z,15Z)-octadecatetraenoyl-CoA -> acetyl-CoA + H+ + H2O2 + NADH + 4,7,10,13-Hexadecatetraenoyl Coenzyme A | peroxisome | - | acox1 and acaa1 and ehhadh and hsd17b4 | 20558530
FAOXC164C165x: Fatty Acid Beta Oxidation (C16:4->C16:5), Peroxisomal | O2 + 4,7,10,13-Hexadecatetraenoyl Coenzyme A -> H2O2 + 2,4,7,10,13-Hexadecapentaenoyl Coenzyme A | peroxisome | - | acox1 | 18536048, 17458872
FAOXC165C164x: Fatty Acid Beta Oxidation (C16:5->C16:4), Peroxisomal | H+ + NADPH + 2,4,7,10,13-Hexadecapentaenoyl Coenzyme A -> NADP+ + 3,7,10,13-Hexadecatetraenoyl Coenzyme A | peroxisome | - | decr2 | 11514237
FAOXC164x: Isomerization (C16:4), Peroxisomal | 3,7,10,13-Hexadecatetraenoyl Coenzyme A -> 2,7,10,13-Hexadecatetraenoyl Coenzyme A | peroxisome | - | ehhadh or LOC111650806 or ENSSLDG00000018032 | 2303409, 10419495
FAOXC164C143x: Fatty Acid Beta Oxidation (C16:4->C14:3), Peroxisomal | CoA + H2O + NAD+ + 2,7,10,13-Hexadecatetraenoyl Coenzyme A -> acetyl-CoA + H+ + NADH + 5,8,11-Tetradecatrienoyl Coenzyme A | peroxisome | - | acaa1 and ehhadh and hsd17b4 | 7876265, 20558530
FAOXC143C123x: Fatty Acid Beta Oxidation (C14:3->C12:3), Peroxisomal | CoA + H2O + NAD+ + O2 + 5,8,11-Tetradecatrienoyl Coenzyme A -> acetyl-CoA + H+ + H2O2 + NADH + 3,6,9-Dodecatrienoyl Coenzyme A | peroxisome | - | acox1 and acaa1 and ehhadh and hsd17b4 | 20558530
FAOXC123x: Isomerization (C12:3), Peroxisomal | 3,6,9-Dodecatrienoyl Coenzyme A -> 2,6,9-Dodecatrienoyl Coenzyme A | peroxisome | - | ehhadh or LOC111650806 or ENSSLDG00000018032 | 2303409, 10419495
FAOXC123C102x: Fatty Acid Beta Oxidation (C12:3->C10:2), Peroxisomal | CoA + H2O + NAD+ + 2,6,9-Dodecatrienoyl Coenzyme A -> acetyl-CoA + H+ + NADH + 4,7-Decadienoyl Coenzyme A | peroxisome | - | acaa1 and ehhadh and hsd17b4 | 20558530, 20064629
FAOXC102C103x: Fatty Acid Beta Oxidation (C10:2->C10:3), Peroxisomal | O2 + 4,7-Decadienoyl Coenzyme A -> H2O2 + 2,4,7-Decatrienoyl Coenzyme A | peroxisome | - | acox1 | 18536048, 17458872
FAOXC103C102x: Fatty Acid Beta Oxidation (C10:3->C10:2), Peroxisomal | H+ + NADPH + 2,4,7-Decatrienoyl Coenzyme A -> NADP+ + 3,7-Decadienoyl Coenzyme A | peroxisome | - | decr2 | 11514237
FAOXC102x: Isomerization (C10:2), Peroxisomal | 3,7-Decadienoyl Coenzyme A -> 2,7-Decadienoyl Coenzyme A | peroxisome | - | ehhadh or LOC111650806 or ENSSLDG00000018032 | 2303409, 10419495
FAOXC102C81x: Fatty Acid Beta Oxidation (C10:2->C8:1), Peroxisomal | CoA + H2O + NAD+ + 2,7-Decadienoyl Coenzyme A -> acetyl-CoA + H+ + NADH + 5-Octenoyl Coenzyme A | peroxisome | - | acaa1 and ehhadh and hsd17b4 | 20558530
FAOXC81C61x: Fatty Acid Beta Oxidation (C8:1->C6:1), Peroxisomal | CoA + H2O + NAD+ + O2 + 5-Octenoyl Coenzyme A -> acetyl-CoA + H+ + H2O2 + NADH + 3-Hexenoyl Coenzyme A | peroxisome | - | acox1 and acaa1 and ehhadh and hsd17b4 | 20558530
FAOXC61x: Isomerization (C6:1), Peroxisomal | 3-Hexenoyl Coenzyme A -> (2E)-hexenoyl-CoA | peroxisome | - | ehhadh or LOC111650806 or ENSSLDG00000018032 | 2303409, 10419495
FAOXC61C4x: Fatty Acid Beta Oxidation (C6:1->C4:0), Peroxisomal | (2E)-hexenoyl-CoA + CoA + H2O + NAD+ -> acetyl-CoA + butyryl-CoA + H+ + NADH | peroxisome | - | acaa1 and ehhadh and hsd17b4 | 20064629
FAOXC225C226x: Fatty Acid Beta Oxidation (C22:5->C22:6), Peroxisomal | (4Z,7Z,10Z,13Z,16Z)-docosapentaenoyl-CoA + O2 -> H2O2 + 2,4,7,10,13,16-Docosahexenoyl Coenzyme A | peroxisome | - | acox1 | 18536048, 17458872
FAOXC226C225x: Fatty Acid Beta Oxidation (C22:6->C22:5), Peroxisomal | H+ + NADPH + 2,4,7,10,13,16-Docosahexenoyl Coenzyme A -> NADP+ + 3,7,10,13,16-Docosapentenoyl Coenzyme A | peroxisome | - | decr2 | 11514237
FAOXC225x: Isomerization (C22:5), Peroxisomal | 3,7,10,13,16-Docosapentenoyl Coenzyme A -> 2,7,10,13,16-Docosapentenoyl Coenzyme A | peroxisome | - | ehhadh or LOC111650806 or ENSSLDG00000018032 | 2303409, 10419495
FAOXC225C204x: Fatty Acid Beta Oxidation (C22:5->C20:4), Peroxisomal | CoA + H2O + NAD+ + 2,7,10,13,16-Docosapentenoyl Coenzyme A -> acetyl-CoA + H+ + NADH + 5,8,11,14-Eicosatetraenoyl Coenzyme A | peroxisome | - | acaa1 and ehhadh and hsd17b4 | 20064629
FAOXC204C205x: Fatty Acid Beta Oxidation (C20:4->C20:5), Peroxisomal | O2 + 5,8,11,14-Eicosatetraenoyl Coenzyme A -> H2O2 + 2,5,8,11,14-Eicosapentaenoyl Coenzyme A | peroxisome | - | acox1 | 18536048, 17458872
FAOXC205C184x: Fatty Acid Beta Oxidation (C20:5->C18:4), Peroxisomal | CoA + H2O + NAD+ + 2,5,8,11,14-Eicosapentaenoyl Coenzyme A -> acetyl-CoA + H+ + NADH + 3,6,9,12-Octadecatetraenoyl Coenzyme A | peroxisome | - | acaa1 and ehhadh and hsd17b4 | 20064629
FAOXC184x: Isomerization (C18:4), Peroxisomal | 3,6,9,12-Octadecatetraenoyl Coenzyme A -> 2,6,9,12-Octadecatetraenoyl Coenzyme A | peroxisome | - | ehhadh or LOC111650806 or ENSSLDG00000018032 | 2303409, 10419495
FAOXC184C163x: Fatty Acid Beta Oxidation (C18:4->C16:3), Peroxisomal | CoA + H2O + NAD+ + 2,6,9,12-Octadecatetraenoyl Coenzyme A -> acetyl-CoA + H+ + NADH + 4,7,10-Hexadecatrienoyl Coenzyme A | peroxisome | - | acaa1 and ehhadh and hsd17b4 | 20064629
FAOXC163C164x: Fatty Acid Beta Oxidation (C16:3->C16:4), Peroxisomal | O2 + 4,7,10-Hexadecatrienoyl Coenzyme A -> H2O2 + 2,4,7,10-Hexadecatetraenoyl Coenzyme A | peroxisome | - | acox1 | 18536048, 17458872
FAOXC164C163x: Fatty Acid Beta Oxidation (C16:4->C16:3), Peroxisomal | H+ + NADPH + 2,4,7,10-Hexadecatetraenoyl Coenzyme A -> NADP+ + 3,7,10-Hexadecatrienoyl Coenzyme A | peroxisome | - | decr2 | 11514237
FAOXC163x: Isomerization (C16:3), Peroxisomal | 3,7,10-Hexadecatrienoyl Coenzyme A -> 2,7,10-Hexadecatrienoyl Coenzyme A | peroxisome | - | ehhadh or LOC111650806 or ENSSLDG00000018032 | 2303409, 10419495
FAOXC163C142x: Fatty Acid Beta Oxidation (C16:3->C14:2), Peroxisomal | CoA + H2O + NAD+ + 2,7,10-Hexadecatrienoyl Coenzyme A -> acetyl-CoA + H+ + NADH + 5,8-Tetradecadienoyl Coenzyme A | peroxisome | - | acaa1 and ehhadh and hsd17b4 | 20558530
FAOXC142C122x: Fatty Acid Beta Oxidation (C14:2->C12:2), Peroxisomal | CoA + H2O + NAD+ + O2 + 5,8-Tetradecadienoyl Coenzyme A -> acetyl-CoA + H+ + H2O2 + NADH + 3,6-Dodecadienoyl Coenzyme A | peroxisome | - | acox1 and acaa1 and ehhadh and hsd17b4 | 20558530
FAOXC122x: Isomerization (C12:2), Peroxisomal | 3,6-Dodecadienoyl Coenzyme A -> 2,6-Dodecadienoyl Coenzyme A | peroxisome | - | ehhadh or LOC111650806 or ENSSLDG00000018032 | 2303409, 10419495
FOAXC122C101x: Fatty Acid Beta Oxidation (C12:2->C10:1), Peroxisomal | CoA + H2O + NAD+ + 2,6-Dodecadienoyl Coenzyme A -> 4-cis-decenoyl-CoA + acetyl-CoA + H+ + NADH | peroxisome | - | acaa1 and ehhadh and hsd17b4 | 20558530
RE1519X | 4-cis-decenoyl-CoA + FAD -> 2-trans-4-cis-decadienoyl-CoA + FADH2 | peroxisome | 1.3.99.13 | acox1 or acox3 | 10407780, 11356167, 8973539
FAOXC102C101x: Fatty Acid Beta Oxidation (C10:2->C10:1), Peroxisomal | 2-trans-4-cis-decadienoyl-CoA + H+ + NADPH -> NADP+ + trans-3-decenoyl-CoA | peroxisome | - | decr2 | 11514237
FAOXC101C102x: Fatty Acid Beta Oxidation (C10:1->C10:2), Peroxisomal | 4-cis-decenoyl-CoA + O2 -> 2-trans-4-cis-decadienoyl-CoA + H2O2 | peroxisome | - | acox1 | 18536048, 17458872
FAOXC246226x: Beta Oxidation of Long Chain Fatty Acid | (6Z,9Z,12Z,15Z,18Z,21Z)-tetracosahexaenoyl-CoA + CoA + H2O + NAD+ + O2 -> (4Z,7Z,10Z,13Z,16Z,19Z)-docosahexaenoyl-CoA + acetyl-CoA + H+ + H2O2 + NADH | peroxisome | 4.2.1.74 | (acox1 and acaa1 and hsd17b4) or (acox1 and acaa1 and ehhadh) | -
FAOXC226205x: Beta Oxidation of Long Chain Fatty Acid | (4Z,7Z,10Z,13Z,16Z,19Z)-docosahexaenoyl-CoA + CoA + H2O + NAD+ -> acetyl-CoA + H+ + NADH + (5Z,8Z,11Z,14Z,17Z)-eicosapentaenoyl-CoA | peroxisome | 4.2.1.74 | (acox1 and acaa1 and hsd17b4) or (acox1 and acaa1 and ehhadh) | -
FAOXC260240x: Beta Oxidation of Long Chain Fatty Acid | CoA + H2O + hexacosanoyl-CoA + NAD+ + O2 -> acetyl-CoA + H+ + H2O2 + NADH + tetracosanoyl-CoA | peroxisome | 4.2.1.74 | (acox1 and acaa1 and hsd17b4) or (acox1 and acaa1 and ehhadh) | -
FAOXC240200x: Beta Oxidation of Long Chain Fatty Acid | 2 CoA + 2 H2O + 2 NAD+ + 2 O2 + tetracosanoyl-CoA -> 2 acetyl-CoA + eicosanoyl-CoA + 2 H+ + 2 H2O2 + 2 NADH | peroxisome | 4.2.1.74 | (acox1 and acaa1 and hsd17b4) or (acox1 and acaa1 and ehhadh) | -
FAOXC200180x: Beta Oxidation of Long Chain Fatty Acid | CoA + eicosanoyl-CoA + H2O + NAD+ + O2 -> acetyl-CoA + H+ + H2O2 + NADH + stearoyl-CoA | peroxisome | 4.2.1.74 | (acox1 and acaa1 and hsd17b4) or (acox1 and acaa1 and ehhadh) | -
FAOXC180x: Beta Oxidation of Long Chain Fatty Acid | CoA + H2O + NAD+ + O2 + stearoyl-CoA -> acetyl-CoA + H+ + H2O2 + NADH + palmitoyl-CoA | peroxisome | 2.3.1.16 | (acox1 and acaa1 and hsd17b4) or (acox1 and acaa1 and ehhadh) | -
FAOXC16080x: Beta Oxidation of Long Chain Fatty Acid | 4 CoA + 4 H2O + 4 NAD+ + 4 O2 + palmitoyl-CoA -> 4 acetyl-CoA + 4 H+ + 4 H2O2 + 4 NADH + octanoyl-CoA | peroxisome | 4.2.1.74 | (acox1 and acaa1 and hsd17b4) or (acox1 and acaa1 and ehhadh) | -
r0437: Palmitoyl Coenzyme A:L-Carnitine O-Palmitoyltransferase | L-carnitine + palmitoyl-CoA <-> CoA + L-palmitoylcarnitine | peroxisome | 2.3.1.21 | cpt2 and cpt1ab | 1735445, 1988962, 2355017, 6361812, 7892212
FAOXC16C14x: Fatty Acid Beta Oxidation (C16->C14), Peroxisomal | CoA + H2O + NAD+ + O2 + palmitoyl-CoA -> acetyl-CoA + H+ + H2O2 + myristoyl-CoA + NADH | peroxisome | - | acox1 and acaa1 and ehhadh and hsd17b4 | 11411544, 7876265
FAOXC14C12x: Fatty Acid Beta Oxidation (C14->C12), Peroxisomal | CoA + H2O + myristoyl-CoA + NAD+ + O2 -> acetyl-CoA + H+ + H2O2 + lauroyl-CoA + NADH | peroxisome | - | acox1 and acaa1 and ehhadh and hsd17b4 | 11411544
FAOXC12C10x: Fatty Acid Beta Oxidation (C12->C10), Peroxisomal | CoA + H2O + lauroyl-CoA + NAD+ + O2 -> acetyl-CoA + decanoyl-CoA + H+ + H2O2 + NADH | peroxisome | - | acox1 and acaa1 and ehhadh and hsd17b4 | 11411544
FAOXC10C8x: Fatty Acid Beta Oxidation (C10->C8), Peroxisomal | CoA + decanoyl-CoA + H2O + NAD+ + O2 -> acetyl-CoA + H+ + H2O2 + NADH + octanoyl-CoA | peroxisome | - | acox1 and acaa1 and ehhadh and hsd17b4 | 11411544
FAOXC24C22x: Fatty Acid Beta Oxidation (C24->C22), Peroxisomal | CoA + H2O + NAD+ + O2 + tetracosanoyl-CoA -> acetyl-CoA + docosanoyl-CoA + H+ + H2O2 + NADH | peroxisome | - | acox1 and acaa1 and ehhadh and hsd17b4 | -
FAOXC22C20x: Fatty Acid Beta Oxidation (C22->C20), Peroxisomal | CoA + docosanoyl-CoA + H2O + NAD+ + O2 -> acetyl-CoA + eicosanoyl-CoA + H+ + H2O2 + NADH | peroxisome | - | acox1 and acaa1 and ehhadh and hsd17b4 | 11124748
HEXCCRNt: Transport into the Mitochondria (Carnitine) | hexacosanoylcarnitine [cytosol] <-> hexacosanoylcarnitine [mitochondria] | several | - | slc25a20 | -
HPDCACRNt: Heptadecanoate Transport into the Mitochondria | heptadecanoylcarnitine [cytosol] <-> heptadecanoylcarnitine [mitochondria] | several | 1.1.1.88 | slc25a20 | 14598172
LCAT1e: Lecithin-Cholesterol Acyltransferase | cholesterol + PC-LD pool -> cholesterol-ester pool + 2-lysolecithin pool | extracellular | 2.3.1.43 | lcat | 11435418, 11966470
LGNCCRNt: Transport into the Mitochondria (Carnitine) | tetracosanoylcarnitine [cytosol] <-> tetracosanoylcarnitine [mitochondria] | several | - | slc25a20 | -
LNELDCCRNt: Transport into the Mitochondria (Carnitine) | (6Z,9Z)-octadecadienoylcarnitine [cytosol] <-> (6Z,9Z)-octadecadienoylcarnitine [mitochondria] | several | 4.4.1.5 | slc25a20 | -
LNLCCRNt: Transport into the Mitochondria (Carnitine) | linoleic-carnitine [cytosol] <-> linoleic-carnitine [mitochondria] | several | - | slc25a20 | -
LNLNCGCRNt: Transport into the Mitochondria (Carnitine) | gamma-linolenoylcarnitine [cytosol] <-> gamma-linolenoylcarnitine [mitochondria] | several | - | slc25a20 | -
MCOATAm: Malonyl Coenzyme A-Acp Transacylase, Mitochondrial | malonyl-CoA + [ACP] <-> CoA + malonyl-[ACP] | mitochondria | 2.3.1.39 | mcat | 12882974
NRVNCCRNt: Transport into the Mitochondria (Carnitine) | (15Z)-tetracosenoylcarnitine [cytosol] <-> (15Z)-tetracosenoylcarnitine [mitochondria] | several | 1.14.13.39 | slc25a20 | -
PCRNtc: Transport into the Cytosol from Peroxisome (Carnitine) | O-propanoylcarnitine [peroxisome] -> O-propanoylcarnitine [cytosol] | several | - | - | 7654220
PCRNtm: Transport into the Mitochondria from Cytosol (Carnitine) | O-propanoylcarnitine [cytosol] <-> O-propanoylcarnitine [mitochondria] | several | - | slc25a20 | 7654220
PTDCACRNt: Pentadecanoate Transport into the Mitochondria | pentadecanoylcarnitine [cytosol] <-> pentadecanoylcarnitine [mitochondria] | several | 4.2.1.17 | slc25a20 | 14598172
STRDNCCRNt: Transport into the Mitochondria (Carnitine) | (6Z,9Z,12Z,15Z)-octadecatetraenoylcarnitine [cytosol] <-> (6Z,9Z,12Z,15Z)-octadecatetraenoylcarnitine [mitochondria] | several | 2.4.99.7 | slc25a20 | -
TETPENT3CRNt: Transport into the Mitochondria (Carnitine) | (9Z,12Z,15Z,18Z,21Z)-tetracosapentaenoylcarnitine [cytosol] <-> (9Z,12Z,15Z,18Z,21Z)-tetracosapentaenoylcarnitine [mitochondria] | several | - | slc25a20 | -
TETPENT6CRNt: Transport into the Mitochondria (Carnitine) | (6Z,9Z,12Z,15Z,18Z)-tetracosapentaenoylcarnitine [cytosol] <-> (6Z,9Z,12Z,15Z,18Z)-tetracosapentaenoylcarnitine [mitochondria] | several | 3.6.1.15 | slc25a20 | -
TETTET6CRNt: Transport into the Mitochondria (Carnitine) | (9Z,12Z,15Z,18Z)-tetracosatetraenoylcarnitine [cytosol] <-> (9Z,12Z,15Z,18Z)-tetracosatetraenoylcarnitine [mitochondria] | several | - | slc25a20 | -
TMNDNCCRNt: Transport into the Mitochondria (Carnitine) | (5Z,8Z,11Z,14Z,17Z)-eicosapentaenoylcarnitine [cytosol] <-> (5Z,8Z,11Z,14Z,17Z)-eicosapentaenoylcarnitine [mitochondria] | several | 1.11.1.7 | slc25a20 | -
TTDCRNt: Transport into the Mitochondria (Carnitine) | tetradecenoylcarnitine(5) [cytosol] <-> tetradecenoylcarnitine(5) [mitochondria] | several | 2.7.1.28 | slc25a20 | -
r1251: Long-Chain-Fatty-Acid---Coa Ligase | ATP + CoA + palmitolate -> AMP + PPi + (2E)-hexadecenoyl-CoA | endoplasmic reticulum | 6.2.1.3 | LOC111653979 or ENSSLDG00000001564 or LOC111651836 or acsl1a or acsbg2 or acsl5 or acsl3b or LOC111667608 or acsl4a | 8584017
r1253: Long-Chain-Fatty-Acid---Coa Ligase | ATP + CoA + 8 H+ + stearidonic acid -> AMP + PPi + stearoyl-CoA | endoplasmic reticulum | 6.2.1.3 | LOC111653979 or ENSSLDG00000001564 or LOC111651836 or acsl1a or acsbg2 or acsl5 or acsl3b or LOC111667608 or acsl4a | 8584017
r1259: Long-Chain-Fatty-Acid---Coa Ligase | ATP + CoA + linolenate -> AMP + gamma-linolenoyl-CoA + PPi | endoplasmic reticulum | 6.2.1.3 | LOC111653979 or ENSSLDG00000001564 or LOC111651836 or acsl1a or acsbg2 or acsl5 or acsl3b or LOC111667608 or acsl4a | 8584017
RE3103R | gamma-linolenoyl-CoA + H+ + malonyl-CoA -> CO2 + CoA + 3-oxo-dihomo-gamma-linolenoyl-CoA | endoplasmic reticulum | 3.3.2.9 | elovl5 or elovl1a or elovl1b or elovl6 | 10970790
r1481: Long-Chain-Acyl Coenzyme A Dehydrogenase | 3-oxooleoyl-CoA + CoA -> acetyl-CoA + palmitoleoyl-CoA | mitochondria | 2.3.1.86 | (acaa2 and hadhb) or (acaa1 and hadhb) | -
RE0512C: 3-Hydroxyacyl Coenzyme A Dehydrogenase | NAD+ + (3S)-3-hydroxylinoleoyl-CoA <-> H+ + NADH + 3-oxolinoleoyl-CoA | cytosol | 1.1.1.35 | - | 7846063
RE1514M: Long-Chain-Fatty-Acid- Coenzyme A Ligase | ATP + CoA + linoleate <-> AMP + linoleoyl-CoA + PPi | mitochondria | 6.2.1.3 | LOC111653979 or ENSSLDG00000001564 or LOC111651836 or acsl1a or acsl5 or acsl3b or LOC111667608 or acsl4a | 10479480, 10675551, 11707336, 9784915
FAOXC182806m: Beta Oxidation of Fatty Acid | 5 CoA + 3 FAD + 5 H2O + linoleoyl-CoA + 5 NAD+ -> 5 acetyl-CoA + 3 FADH2 + 5 H+ + 5 NADH + octanoyl-CoA | mitochondria | 4.2.1.74 | acads or acadm | -
FAOXC182C162m: Fatty Acid Beta Oxidation (C18:2->C16:2), Mitochondrial | CoA + FAD + H2O + linoleoyl-CoA + NAD+ -> acetyl-CoA + FADH2 + H+ + NADH + 7,10-Hexadecadienoyl Coenzyme A | mitochondria | - | hadhb and acadvl and hadhab | -
FAOXC162C142m: Fatty Acid Beta Oxidation (C16:2->C14:2), Mitochondrial | CoA + FAD + H2O + NAD+ + 7,10-Hexadecadienoyl Coenzyme A -> acetyl-CoA + FADH2 + H+ + NADH + 5,8-Tetradecadienoyl Coenzyme A | mitochondria | - | hadhb and acadvl and hadhab | 20195903, 20490924
FAOXC182C182OHm: Fatty Acid Beta Oxidation (C18:2->C18:2Oh), Mitochondrial | FAD + H2O + linoleoyl-CoA -> FADH2 + 3-Hydroxyoctadecadienoyl Coenzyme A | mitochondria | - | acadvl and hadhab | 9510849
OCTDEC2ACBP: Transport of 3-Hydroxyoctadecadienoyl Coenzyme A from Mitochondria into Cytosol | 3-Hydroxyoctadecadienoyl Coenzyme A [mitochondria] <-> 3-Hydroxyoctadecadienoyl Coenzyme A [cytosol] | several | - | dbi | 20511713, 11859412, 16908521, 8001684
RE1514X: Long-Chain-Fatty-Acid- Coenzyme A Ligase | ATP + CoA + linoleate <-> AMP + linoleoyl-CoA + PPi | peroxisome | 6.2.1.3 | LOC111653979 or ENSSLDG00000001564 or LOC111651836 or acsl1a or acsl5 or acsl3b or LOC111667608 or acsl4a | 10479480, 10675551, 11707336, 9784915
r0440: Palmitoyl Coenzyme A:L-Carnitine O-Palmitoyltransferase | L-carnitine + linoleoyl-CoA -> CoA + linoleic-carnitine | peroxisome | 2.3.1.21 | cpt2 and cpt1ab | 1735445, 1988962, 2355017, 6361812, 7892212
RE1516X | FAD + linoleoyl-CoA <-> FADH2 + trans,cis,cis-2,9,12-octadecatrienoyl-CoA | peroxisome | 1.3.99.13 | acox1 or acox3 | 10407780, 11356167, 8973539
RE1517X | cis,cis-palmito-7,10-dienoyl-CoA + FAD <-> FADH2 + trans,cis,cis-2,7,10-hexadecatrienoyl-CoA | peroxisome | 1.3.99.13 | acox1 or acox3 | 10407780, 11356167, 8973539
RE1518X | cis,cis-myristo-5,8-dienoyl-CoA + FAD <-> FADH2 + trans-2-cis,cis-5,8-tetradecatrienoyl-CoA | peroxisome | 1.3.99.13 | acox1 or acox3 | 10407780, 11356167, 8973539
RE1525C: 3-Hydroxyacyl Coenzyme A Dehydrogenase | NAD+ + (3S)-3-hydroxy-cis,cis-palmito-7,10-dienoyl-CoA <-> H+ + NADH + 3-oxo-cis,cis-7,10-hexadecadienoyl-CoA | cytosol | 1.1.1.35 | - | 10407780, 7775433
RE1526C: 3-Hydroxyacyl Coenzyme A Dehydrogenase | NAD+ + 3(S)-hydroxy-(5Z,8Z)-tetradecadienoyl-CoA <-> H+ + NADH + 3-oxo-cis,cis-5,8-tetradecadienoyl-CoA | cytosol | 1.1.1.35 | - | 11451959
RE1527C: 3-Hydroxyacyl Coenzyme A Dehydrogenase | NAD+ + (3S)-3-hydroxydodec-cis-6-enoyl-CoA <-> H+ + NADH + 3-oxolaur-6-cis-enoyl-CoA | cytosol | 1.1.1.35 | - | 11451959
RE2908C: 3-Hydroxyacyl Coenzyme A Dehydrogenase | NAD+ + (S)-3-hydroxypalmitoleoyl-CoA <-> H+ + NADH + 3-oxopalmitoleoyl-CoA | cytosol | 1.1.1.35 | - | 11427448, 7923814, 8319713, 9920399
RE2909C: 3-Hydroxyacyl Coenzyme A Dehydrogenase | NAD+ + cis-(3S)-hydroxytetradec-7-enoyl-CoA <-> H+ + NADH + 3-oxomyrist-7-enoyl-CoA | cytosol | 1.1.1.35 | - | 11427448, 7923814, 8319713, 9920399
RE2910C: 3-Hydroxyacyl Coenzyme A Dehydrogenase | NAD+ + 3(S)-3-Hydroxydodecen-(5Z)-Oyl Coenzyme A <-> H+ + NADH + 3-Oxolaur-Cis-5-Enoyl Coenzyme A | cytosol | 1.1.1.35 | - | 11427448
RE2912M: Long-Chain-Fatty-Acid- Coenzyme A Ligase | ATP + CoA + palmitolate -> AMP + palmitoleoyl-CoA + PPi | mitochondria | 6.2.1.3 | LOC111653979 or ENSSLDG00000001564 or LOC111651836 or acsl1a or acsl5 or acsl3b or LOC111667608 or acsl4a | 10479480, 9784915
RE2912X: Long-Chain-Fatty-Acid- Coenzyme A Ligase | ATP + CoA + palmitolate -> AMP + palmitoleoyl-CoA + PPi | peroxisome | 6.2.1.3 | LOC111653979 or ENSSLDG00000001564 or LOC111651836 or acsl1a or acsl5 or acsl3b or LOC111667608 or acsl4a | 10479480, 9784915
RE2913X | FAD + palmitoleoyl-CoA <-> FADH2 + trans,cis-hexadeca-2,9-dienoyl-CoA | peroxisome | 1.3.99.3 | acox1 or acox3 | 1047780, 11135616, 8973539
RE2914X | (7Z)-tetradecenoyl-CoA + FAD <-> FADH2 + trans,cis-myristo-2,7-dienoyl-CoA | peroxisome | 1.3.99.3 | acox1 or acox3 | 1047780, 11135616, 8973539
RE2915M | FADH2 + Trans,Cis-Dodeca-2,5-Dienoyl Coenzyme A <-> (5Z)-dodecenoyl-CoA + FAD | mitochondria | 1.3.99.3 | acox1 or ENSSLDG00000005160 or acadl or acadm or acadsb | 1047780, 11135616, 8973539
RE2915X | FADH2 + Trans,Cis-Dodeca-2,5-Dienoyl Coenzyme A <-> (5Z)-dodecenoyl-CoA + FAD | peroxisome | 1.3.99.3 | acox1 or acox3 | 1047780, 11135616, 8973539
RE2921M: Enoyl Coenzyme A Hydratase | H2O + Trans,Cis-Dodeca-2,5-Dienoyl Coenzyme A <-> 3(S)-3-Hydroxydodecen-(5Z)-Oyl Coenzyme A | mitochondria | 4.2.1.17 | ENSSLDG00000001555 or ehhadh or echs1 or hadhb or hadhab | 10407780, 7923814, 9568246, 9920399
RE2910M: 3-Hydroxyacyl Coenzyme A Dehydrogenase | NAD+ + 3(S)-3-Hydroxydodecen-(5Z)-Oyl Coenzyme A <-> H+ + NADH + 3-Oxolaur-Cis-5-Enoyl Coenzyme A | mitochondria | 1.1.1.35 | hsd17b10 or ehhadh or hsd17b4 or hadhb or hadhab or hadh | 11427448
RE2921X: Enoyl Coenzyme A Hydratase | H2O + Trans,Cis-Dodeca-2,5-Dienoyl Coenzyme A <-> 3(S)-3-Hydroxydodecen-(5Z)-Oyl Coenzyme A | peroxisome | 4.2.1.17 | ehhadh | 10407780, 7923814, 9568246, 9920399
RE2910X: 3-Hydroxyacyl Coenzyme A Dehydrogenase | NAD+ + 3(S)-3-Hydroxydodecen-(5Z)-Oyl Coenzyme A <-> H+ + NADH + 3-Oxolaur-Cis-5-Enoyl Coenzyme A | peroxisome | 1.1.1.35 | ehhadh or hsd17b4 | 11427448
RE2998M: Acyl Coenzyme A Oxidase | cis,cis-myristo-5,8-dienoyl-CoA + O2 -> H2O2 + trans-2-cis,cis-5,8-tetradecatrienoyl-CoA | mitochondria | 1.3.3.6 | acox1 | 10407780, 7775433
RE2999M: Dodecenoyl Coenzyme A Isomerase | trans-2-cis,cis-5,8-tetradecatrienoyl-CoA <-> (3E,5Z,8Z)-Tetradecatrienoyl Coenzyme A | mitochondria | 5.3.3.8 | ehhadh or LOC111650806 or eci1 or ENSSLDG00000018032 | 10407780, 7775433
RE3000M | (3E,5Z,8Z)-Tetradecatrienoyl Coenzyme A <-> Trans-2-Cis,Cis-4,8-Tetradecatrienoyl Coenzyme A | mitochondria | 2.3.1.16 | ech1 | 10407780, 7775433
RE3001M: 2,4-Dienoyl Coenzyme A Reductase (NADPH) | H+ + NADPH + Trans-2-Cis,Cis-4,8-Tetradecatrienoyl Coenzyme A <-> NADP+ + Trans-3-Cis-8-Tetradecadienoyl Coenzyme A | mitochondria | 1.3.1.34 | decr1 | 10407780, 7775433
RE3003M: Dodecenoyl Coenzyme A Isomerase | Trans-2-Cis-8-Tetradecadienoyl Coenzyme A <-> Trans-3-Cis-8-Tetradecadienoyl Coenzyme A | mitochondria | 5.3.3.8 | ehhadh or LOC111650806 or eci1 or ENSSLDG00000018032 | 10407780, 7775433
RE3004M: Enoyl Coenzyme A Hydratase | H2O + Trans-2-Cis-8-Tetradecadienoyl Coenzyme A <-> (3S)-3-Hydroxy-Cis-8-Tetradecenoyl Coenzyme A | mitochondria | 4.2.1.17 | ENSSLDG00000001555 or ehhadh or echs1 or hadhb or hadhab | 10407780, 7775433
RE3005M: 3-Hydroxyacyl Coenzyme A Dehydrogenase | NAD+ + (3S)-3-Hydroxy-Cis-8-Tetradecenoyl Coenzyme A <-> H+ + NADH + 3-Oxo-Cis-8-Tetradecenoyl Coenzyme A | mitochondria | 1.1.1.35 | hsd17b10 or ehhadh or hsd17b4 or hadh | 10407780, 7775433
RE3075C: Phytanate- Coenzyme A Ligase | ATP + CoA + phytanic acid <-> AMP + PPi + 3(S)-Phytanoyl Coenzyme A | cytosol | 6.2.1.24 | - | 11356164
RE3075X: Phytanate- Coenzyme A Ligase | ATP + CoA + phytanic acid <-> AMP + PPi + 3(S)-Phytanoyl Coenzyme A | peroxisome | 6.2.1.24 | ENSSLDG00000001564 | 11356164
RE3066X: Phytanoyl Coenzyme A Dioxygenase | AKG + O2 + 3(S)-Phytanoyl Coenzyme A -> CO2 + succinate + 3(S)-2-Hydroxyphytanoyl Coenzyme A | peroxisome | 1.14.11.18 | phyh | 8954107
RE3072X | 3(S)-2-Hydroxyphytanoyl Coenzyme A <-> 2(S)-pristanal + formyl-CoA | peroxisome | 1.2.1.3 | ENSSLDG00000014484 or hacl1 | 10468558
RE3073X: Long-Chain-Aldehyde Dehydrogenase | 2(S)-pristanal + H2O + NAD+ <-> 2 H+ + NADH + pristanic acid | peroxisome | 1.2.1.48 | - | 11356164, 9662422
RE3074X: Long-Chain-Fatty-Acid- Coenzyme A Ligase | ATP + CoA + pristanic acid <-> (2S)-pristanoyl-CoA + AMP + PPi | peroxisome | 6.2.1.3 | LOC111653979 or ENSSLDG00000001564 or LOC111651836 or acsl1a or acsl5 or acsl3b or LOC111667608 or acsl4a | 11060359, 11356164
FAOXC15ATPx: Fatty Acid Activation (C15), Peroxisomal | ATP + CoA + pristanic acid -> AMP + PPi + Pristanoyl Coenzyme A | peroxisome | - | ENSSLDG00000001564 | 11591435, 10198260
PEROXx: Peroxisomal Lumped Long Chain Fatty Acid Oxidation | 3 CoA + 3 H2O + 3 NAD+ + 2 O2 + Pristanoyl Coenzyme A -> acetyl-CoA + 5 H+ + 2 H2O2 + 3 NADH + 2 propanoyl-CoA + 4,8-Dimethylnonanoyl Coenzyme A | peroxisome | 3.1.4.17 | acaa1 and ehhadh and acox3 and hsd17b4 | 11591435, 12814641, 15599942, 1679347, 7487879, 8188243
CSNAT2x: Carnitine Dimethyl Nonanoyl Transferase, Revsible, Peroxisomal | L-carnitine + 4,8-Dimethylnonanoyl Coenzyme A <-> CoA + 4,8-dimethylnonanoylcarnitine | peroxisome | 2.3.1.7 | LOC111671775 or zgc:154046 or crot or LOC111648108 | 15464416, 7829107
PTE3x: Peroxisomal Acyl Coenzyme A Thioesterase | H2O + Pristanoyl Coenzyme A -> CoA + H+ + pristanic acid | peroxisome | - | LOC111668437 or LOC111668423 or acot20 | 10944470
FAOXC15BRC13BRx: Fatty Acid Beta Oxidation (C15Br->C13Br), Peroxisomal | CoA + H2O + NAD+ + O2 + Pristanoyl Coenzyme A -> 4,8,12-trimethyltridecanoyl-CoA + H+ + H2O2 + NADH + propanoyl-CoA | peroxisome | - | acaa1 and ehhadh and acox3 and hsd17b4 | 11591435
FAOXC13BRC11BRx: Fatty Acid Beta Oxidation (C13Br->C11Br), Peroxisomal | 4,8,12-trimethyltridecanoyl-CoA + CoA + H2O + NAD+ + O2 -> acetyl-CoA + H+ + H2O2 + NADH + 2,6,10-Trimethyl Undecanoyl Coenzyme A | peroxisome | - | acaa1 and ehhadh and acox3 and hsd17b4 | 11591435
FAOXC11BRC9BRx: Fatty Acid Beta Oxidation (C11Br->C9Br), Peroxisomal | CoA + H2O + NAD+ + O2 + 2,6,10-Trimethyl Undecanoyl Coenzyme A -> H+ + H2O2 + NADH + propanoyl-CoA + 4,8-Dimethylnonanoyl Coenzyme A | peroxisome | - | acaa1 and ehhadh and acox3 and hsd17b4 | 11591435